Fatty acid beta-oxidation in Streptomyces morookaense

Class: Lipid metabolism. Proteins placed by automatic annotation (unreviewed entries).

Member: 3-hydroxyacyl-CoA dehydrogenase (EC 1.1.1.35). Genes: HG542_00120 (A0A7Y7AZJ5), HG542_01560 (A0A7Y7B037)
  a (3S)-3-hydroxyacyl-CoA + NAD(+) = a 3-oxoacyl-CoA + NADH + H(+) [RHEA:22432]
